Histidine metabolism - Littorina saxatilis
KEGG pathway lsax00340
Organism: Littorina saxatilis (Eukaryotes > Animals > other Protostomes > Mollusks)
Genes are placed on KEGG's reference pathway by orthology. The organism may not use every step.
Only part of this genome's gene assignments is listed here.
Class: Metabolism > Amino acid metabolism

[Histidine degradation, histidine => N-formiminoglutamate => glutamate (module M00045, complete in this genome)]
Step 1: L-Histidine => Urocanate. L-Histidine <=> Urocanate + Ammonia (R01168, EC 4.3.1.3). Catalysed by histidine ammonia-lyase: 138964400.
Step 2: Urocanate => 4-Imidazolone-5-propanoate. 4-Imidazolone-5-propanoate <=> Urocanate + H2O (R02914, EC 4.2.1.49). Catalysed by urocanate hydratase: 138964333.
Step 3: 4-Imidazolone-5-propanoate => N-Formimino-L-glutamate. 4-Imidazolone-5-propanoate + H2O <=> N-Formimino-L-glutamate (R02288, EC 3.5.2.7). Catalysed by imidazolonepropionase: 138964401.
Step 4: N-Formimino-L-glutamate => N-Formyl-L-glutamate. Reaction R02286.
Step 5: N-Formyl-L-glutamate => L-Glutamate. Reaction R00525.
* Alternative to steps 4-5: N-Formimino-L-glutamate <=> L-Glutamate. 5-Formiminotetrahydrofolate + L-Glutamate <=> Tetrahydrofolate + N-Formimino-L-glutamate (R02287, EC 2.1.2.5). Catalysed by glutamate formiminotransferase / formiminotetrahydrofolate cyclodeaminase: 138981320.

[Further reactions]
* Imidazole-4-acetaldehyde => Imidazole-4-acetate. Imidazole-4-acetaldehyde + NAD+ + H2O <=> Imidazole-4-acetate + NADH + H+ (R04065, EC 1.2.1.3). Catalysed by aldehyde dehydrogenase family 9 member A1: 138982054; aldehyde dehydrogenase family 7 member A1: 138983552.
* Carnosine => L-Histidine. Carnosine + H2O <=> beta-Alanine + L-Histidine (R01166, EC 3.4.13.18). Catalysed by cytosolic nonspecific dipeptidase: 138970793.
* L-Histidine => Histamine. L-Histidine <=> Histamine + CO2 (R01167, EC 4.1.1.22). Catalysed by histidine decarboxylase: 138954764.
* Carnosine => beta-Alanyl-N(pi)-methyl-L-histidine. S-Adenosyl-L-methionine + Carnosine <=> S-Adenosyl-L-homocysteine + beta-Alanyl-N(pi)-methyl-L-histidine (R02144, EC 2.1.1.22). Catalysed by carnosine N-methyltransferase: 138950163.

[Modules complete in this genome]
* Histidine degradation, histidine => N-formiminoglutamate => glutamate (M00045)
